Organism: Colletotrichum orchidophilum. Proteins placed by automatic annotation (unreviewed entries).

Member: very-long-chain (3R)-3-hydroxyacyl-CoA dehydratase (EC 4.2.1.134). Genes: CORC01_09804 (A0A1G4B0L9), CORC01_06007 (A0A1G4BBF0)
  a very-long-chain (3R)-3-hydroxyacyl-CoA = a very-long-chain (2E)-enoyl-CoA + H2O [RHEA:45812]
Member: very-long-chain 3-oxoacyl-CoA reductase (EC 1.1.1.330). Genes: CORC01_07844 (A0A1G4B639)
  a very-long-chain (3R)-3-hydroxyacyl-CoA + NADP(+) = a very-long-chain 3-oxoacyl-CoA + NADPH + H(+) [RHEA:48680]

Pathway: fatty acid biosynthesis (lipid metabolism) in Colletotrichum orchidophilum.
